Valine, leucine and isoleucine biosynthesis in Geobacter sp. (strain M21)
Subsystem of Path2Models BMID000000141169, a genome-scale metabolic model of Geobacter sp. (strain M21). It holds 25 reactions and 20 genes.
The model assigns no subsystems; reactions are grouped by the KEGG pathway of their KEGG reaction, so a group may be only a fragment of its pathway. Arrows are two-way because the pipeline did not curate directions.

1. R03898, EC 4.2.1.35
   H2O + citraconate(2-) <=> D-erythro-3-methylmalate(2-)  (intracellular)
   Genes: GM21_1504 or GM21_1505
   KEGG R03898

2. (2R,3S)-3-methylmalate:NAD+ oxidoreductase, EC 1.1.1.85, 1.1.1.n5
   NADH(2-) + CO(2) + 2-oxobutanoate <=> D-erythro-3-methylmalate(2-) + NAD(+)  (intracellular)
   Genes: GM21_3353
   KEGG R00994

3. 3-Isopropylmalate:NAD+ oxidoreductase, EC 1.1.1.85
   H(+) + NADH(2-) + (2S)-2-isopropyl-3-oxosuccinate(2-) <=> NAD(+) + (2R,3S)-3-isopropylmalate(2-)  (intracellular)
   Genes: GM21_3353 or MetaCyc_GHKM_3422_MONOMER
   KEGG R04426

4. 3-Isopropylmalate hydro-lyase, EC 4.2.1.33
   (2R,3S)-3-isopropylmalate(2-) <=> 2-isopropylmaleate(2-) + H2O  (intracellular)
   Genes: GM21_1504 or GM21_1505 or MetaCyc_GHKM_1534_MONOMER
   KEGG R04001

5. 2-Isopropylmalate hydro-lyase, EC 4.2.1.33
   (2S)-2-isopropylmalate(2-) <=> 2-isopropylmaleate(2-) + H2O  (intracellular)
   Genes: GM21_1504 or GM21_1505 or MetaCyc_GHKM_1534_MONOMER
   KEGG R03968

6. L-leucine:NAD+ oxidoreductase (deaminating), EC 1.4.1.9
   H(+) + NADH(2-) + NH4(+) + 4-methyl-2-oxopentanoate <=> L-leucine zwitterion + H2O + NAD(+)  (intracellular)
   Genes: GM21_0585
   KEGG R01088

7. L-Leucine:2-oxoglutarate aminotransferase, EC 2.6.1.42, 2.6.1.6, 2.6.1.67
   4-methyl-2-oxopentanoate + L-glutamate <=> L-leucine zwitterion + 2-oxoglutarate  (intracellular)
   Genes: GM21_0585 or MetaCyc_GHKM_601_MONOMER
   KEGG R01090

8. L-Valine:2-oxoglutarate aminotransferase, EC 2.6.1.42, 2.6.1.6
   3-methyl-2-oxobutanoate + L-glutamate <=> L-valine zwitterion + 2-oxoglutarate  (intracellular)
   Genes: GM21_0585 or MetaCyc_GHKM_601_MONOMER
   KEGG R01214

9. L-Isoleucine:2-oxoglutarate aminotransferase, EC 2.6.1.42, 2.6.1.67
   2-oxoglutarate + L-isoleucine zwitterion <=> (S)-3-methyl-2-oxovalerate + L-glutamate  (intracellular)
   Genes: GM21_0585 or MetaCyc_GHKM_601_MONOMER
   KEGG R02199

10. (R)-2,3-Dihydroxy-3-methylpentanoate hydro-lyase, EC 4.2.1.9
   H2O + (S)-3-methyl-2-oxovalerate <=> (2R,3R)-2,3-dihydroxy-3-methylpentanoate  (intracellular)
   Genes: GM21_1494 or MetaCyc_GHKM_1524_MONOMER
   KEGG R05070

11. (R)-2,3-Dihydroxy-3-methylpentanoate:NADP+ oxidoreductase (isomerizing), EC 1.1.1.86
   H(+) + (R)-3-hydroxy-3-methyl-2-oxopentanoate + NADPH <=> (2R,3R)-2,3-dihydroxy-3-methylpentanoate + NADP(+)  (intracellular)
   Genes: GM21_1483
   KEGG R05068

12. (R)-2,3-Dihydroxy-3-methylbutanoate:NADP+ oxidoreductase (isomerizing), EC 1.1.1.86
   H(+) + 3-hydroxy-3-methyl-2-oxobutanoate + NADPH <=> NADP(+) + 2,3-dihydroxy-3-methylbutanoate  (intracellular)
   Genes: GM21_1483
   KEGG R04440

13. 2,3-Dihydroxy-3-methylbutanoate hydro-lyase, EC 4.2.1.9
   2,3-dihydroxy-3-methylbutanoate <=> H2O + 3-methyl-2-oxobutanoate  (intracellular)
   Genes: GM21_1494 or MetaCyc_GHKM_1524_MONOMER
   KEGG R01209, R04441

14. acetyl-CoA:3-methyl-2-oxobutanoate C-acetyltransferase (thioester-hydrolysing, carboxymethyl-forming), EC 2.3.3.13, 4.1.3.12
   H2O + acetyl-CoA(4-) + 3-methyl-2-oxobutanoate <=> H(+) + CoA + (2S)-2-isopropylmalate(2-)  (intracellular)
   Genes: GM21_1499 or GM21_3018 or MetaCyc_GHKM_1529_MONOMER
   KEGG R01213

15. L-Valine:pyruvate aminotransferase, EC 2.6.1.66
   3-methyl-2-oxobutanoate + L-alanine zwitterion <=> L-valine zwitterion + pyruvate  (intracellular)
   Genes: GM21_0585
   KEGG R01215

16. pyruvate:2-oxobutanoate acetaldehydetransferase (decarboxylating), EC 2.2.1.6, 4.1.3.18
   H(+) + 2-oxobutanoate + pyruvate <=> (S)-2-hydroxy-2-ethyl-3-oxobutanoate + CO(2)  (intracellular)
   Genes: GM21_1495 or GM21_1496 or MetaCyc_GHKM_1525_MONOMER or MetaCyc_GHKM_1526_MONOMER
   KEGG R08648

17. (S)-2-Aceto-2-hydroxybutanoate:NADP+ oxidoreductase (isomerizing), EC 1.1.1.86, 5.4.99.3
   (S)-2-hydroxy-2-ethyl-3-oxobutanoate <=> (R)-3-hydroxy-3-methyl-2-oxopentanoate  (intracellular)
   Genes: GM21_1483
   KEGG R05069

18. pyruvate:pyruvate acetaldehydetransferase (decarboxylating), EC 2.2.1.6, 4.1.3.18
   H(+) + 2 pyruvate <=> CO(2) + 2-acetyllactate  (intracellular)
   Genes: GM21_1495 or GM21_1496 or MetaCyc_GHKM_1525_MONOMER or MetaCyc_GHKM_1526_MONOMER
   KEGG R00006, R00226

19. 2-Acetolactate methylmutase, EC 1.1.1.86, 5.4.99.3
   3-hydroxy-3-methyl-2-oxobutanoate <=> 2-acetyllactate  (intracellular)
   Genes: GM21_1483
   KEGG R03052, R05071

20. R01652, EC 1.1.1.85
   H(+) + (2S)-2-isopropyl-3-oxosuccinate(2-) <=> CO(2) + 4-methyl-2-oxopentanoate  (intracellular)
   Genes: GM21_3353
   KEGG R01652

21. R07399, EC 2.3.1.182
   H2O + acetyl-CoA(4-) + pyruvate <=> H(+) + CoA + D-citramalate(2-)  (intracellular)
   Genes: MetaCyc_GHKM_3065_MONOMER
   KEGG R07399

22. (R)-2-Methylmalate hydro-lyase, EC 4.2.1.35
   H2O + citraconate(2-) <=> D-citramalate(2-)  (intracellular)
   Genes: GM21_1504 or GM21_1505
   KEGG R03896

23. L-Valine:NAD+ oxidoreductase(deaminating), EC 1.4.1.23, 1.4.1.9
   H(+) + NADH(2-) + NH4(+) + 3-methyl-2-oxobutanoate <=> L-valine zwitterion + H2O + NAD(+)  (intracellular)
   Genes: GM21_0585
   KEGG R01434

24. L-Isoleucine:NAD+ oxidoreductase(deaminating), EC 1.4.1.9
   H2O + L-isoleucine zwitterion + NAD(+) <=> H(+) + NADH(2-) + NH4(+) + (S)-3-methyl-2-oxovalerate  (intracellular)
   Genes: GM21_0585
   KEGG R02196

25. L-threonine ammonia-lyase (2-oxobutanoate-forming), EC 4.3.1.19
   NH4(+) + 2-oxobutanoate <=> L-threonine zwitterion  (intracellular)
   Genes: GM21_3784 or MetaCyc_GHKM_3860_MONOMER
   KEGG R00996